Cytoskeleton organisation > actin and tubulin folding
Spirodela polyrhiza, MapMan bin assignment (MapMan store resource 545)

Identifier: 20.3
Parent bin: Cytoskeleton organisation
Child terms with annotated genes: Cytoskeleton organisation > actin and tubulin folding > CCT chaperonin folding complex (9); Cytoskeleton organisation > actin and tubulin folding > Prefoldin co-chaperone complex (6); Cytoskeleton organisation > actin and tubulin folding > post-CCT Tubulin folding pathway (6)

Cytoskeleton organisation > actin and tubulin folding > CCT chaperonin folding complex (9):
- spipo12g0008900
- spipo14g0033600
- spipo24g0021800
- spipo31g0007000
- spipo3g0076900
- spipo3g0084700
- spipo4g0006400
- spipo6g0010100
- spipo8g0059800

Cytoskeleton organisation > actin and tubulin folding > Prefoldin co-chaperone complex (6):
- spipo17g0039200
- spipo25g0004400
- spipo27g0009800
- spipo2g0013100
- spipo5g0003500
- spipo9g0001400

Cytoskeleton organisation > actin and tubulin folding > post-CCT Tubulin folding pathway (6):
- spipo5g0029400
- spipo15g0011800
- spipo4g0077200
- spipo7g0040800
- spipo1g0087000
- spipo11g0015000
